Galactose metabolism in Martinezella miluonensis

Class: Carbohydrate metabolism. Proteins placed by automatic annotation (unreviewed entries).

Member: UDP-glucose 4-epimerase (EC 5.1.3.2). Genes: GA0061102_100149 (A0A1C3TVG0), GA0061102_102243 (A0A1C3W3D4), GA0061102_102876 (A0A1C3WFC1), GA0061102_103016 (A0A1C3WHN9)
  UDP-alpha-D-glucose = UDP-alpha-D-galactose [RHEA:22168]
